One subsystem of KBase model GCF_001507665.1, a genome-scale metabolic model of Deinococcus actinosclerus: 3 reactions and 3 genes.
The model file names no subsystems; reactions are grouped by the subsystem or pathway that their identifiers have in BiGG, VMH, KEGG or MetaCyc, so a group may be only a fragment of its pathway.

1. ATP:D-fructose-6-phosphate 1-phosphotransferase, EC 2.7.1.11
   ATP + D-fructose-6-phosphate ⇌ ADP + H+ + D-fructose-1,6-bisphosphate  (cytosol)
   Genes: AUC44_RS10330

2. D-Fructose-1,6-bisphosphate 1-phosphohydrolase, EC 3.1.3.11
   H2O + D-fructose-1,6-bisphosphate → Phosphate + D-fructose-6-phosphate  (cytosol)
   Genes: AUC44_RS03145

3. D-fructose-1,6-bisphosphate D-glyceraldehyde-3-phosphate-lyase (glycerone-phosphate-forming), EC 4.1.2.13
   D-fructose-1,6-bisphosphate ⇌ Glycerone-phosphate + Glyceraldehyde3-phosphate  (cytosol)
   Genes: AUC44_RS01715

Genes: AUC44_RS10330, AUC44_RS03145, AUC44_RS01715

Subsystem: Methane metabolism